Malonyl-CoA biosynthesis in Aquicella lusitana

Class: Lipid metabolism. Proteins placed by automatic annotation (unreviewed entries).

Sub-pathway: malonyl-CoA from acetyl-CoA
Step 1 of 1: biotin carboxylase (EC 6.3.4.14). Genes: C8D86_10258 (A0A370GZB9)
  N(6)-biotinyl-L-lysyl-[protein] + hydrogencarbonate + ATP = N(6)-carboxybiotinyl-L-lysyl-[protein] + ADP + phosphate + H(+) [RHEA:13501]
Step 1 of 1: acetyl-CoA carboxytransferase (EC 2.1.3.15). Genes: accA (C8D86_1286, A0A370G5G9), accD (C8D86_10681, A0A370GVW5)
  N(6)-carboxybiotinyl-L-lysyl-[protein] + acetyl-CoA = N(6)-biotinyl-L-lysyl-[protein] + malonyl-CoA [RHEA:54728]
